Protoporphyrin-IX biosynthesis in Flavobacterium sandaracinum

Class: Porphyrin-containing compound metabolism. Proteins placed by automatic annotation (unreviewed entries).

Sub-pathway: 5-aminolevulinate from L-glutamyl-tRNA(Glu)
Step 1 of 2: glutamyl-tRNA reductase (EC 1.2.1.70). Genes: hemA (E0F91_08855, A0A4R5CY05)
  (S)-4-amino-5-oxopentanoate + tRNA(Glu) + NADP(+) = L-glutamyl-tRNA(Glu) + NADPH + H(+) [RHEA:12344]
Step 2 of 2: glutamate-1-semialdehyde 2,1-aminomutase (EC 5.4.3.8). Genes: hemL (E0F91_13370, A0A4R5CW85)
  (S)-4-amino-5-oxopentanoate = 5-aminolevulinate [RHEA:14265]

Sub-pathway: coproporphyrinogen-III from 5-aminolevulinate
Step 1 of 4: porphobilinogen synthase (EC 4.2.1.24). Genes: hemB (E0F91_08885, A0A4R5D2C2)
  2 5-aminolevulinate = porphobilinogen + 2 H2O + H(+) [RHEA:24064]
Step 4 of 4: uroporphyrinogen decarboxylase (EC 4.1.1.37). Genes: hemE (E0F91_08870, A0A4R5D2I5)
  uroporphyrinogen III + 4 H(+) = coproporphyrinogen III + 4 CO2 [RHEA:19865]

Sub-pathway: protoporphyrinogen-IX from coproporphyrinogen-III (AdoMet route)
Step 1 of 1: coproporphyrinogen dehydrogenase (EC 1.3.98.3). Genes: hemN (E0F91_00415, A0A4R5D6V1)
  coproporphyrinogen III + 2 S-adenosyl-L-methionine = protoporphyrinogen IX + 2 5'-deoxyadenosine + 2 L-methionine + 2 CO2 [RHEA:15425]

Sub-pathway: protoporphyrin-IX from protoporphyrinogen-IX
Step 1 of 1. Genes: E0F91_08835 (A0A4R5CXC1)
  protoporphyrinogen IX + 3 A = protoporphyrin IX + 3 AH2 [RHEA:62000]
